Peptidoglycan recycling in Francisella uliginis

Class: Cell wall biogenesis. Proteins placed by automatic annotation (unreviewed entries).

Member: anhydro-N-acetylmuramic acid kinase (EC 2.7.1.170). Genes: anmK (F7310_07275, A0A1L4BTJ2)
  1,6-anhydro-N-acetyl-beta-muramate + ATP + H2O = N-acetyl-D-muramate 6-phosphate + ADP + H(+) [RHEA:24952]
Member: N-acetylmuramic acid 6-phosphate etherase (EC 4.2.1.126). Genes: murQ (F7310_08485, A0A1L4BU81)
  N-acetyl-D-muramate 6-phosphate + H2O = N-acetyl-D-glucosamine 6-phosphate + (R)-lactate [RHEA:26410]
